Mycolic acid biosynthesis in Kutzneria kofuensis

Class: Lipid metabolism. Proteins placed by automatic annotation (unreviewed entries).

Member: enoyl-[acyl-carrier-protein] reductase (NADH) (EC 1.3.1.9). Genes: BJ998_006565 (A0A7W9KP25)
  a 2,3-saturated acyl-[ACP] + NAD(+) = a (2E)-enoyl-[ACP] + NADH + H(+) [RHEA:10240]
